Organism: Allorhodopirellula heiligendammensis. Proteins placed by automatic annotation (unreviewed entries).

Member: UDP-glucose 4-epimerase (EC 5.1.3.2). Genes: galE (Poly21_23450, A0A5C6BSD4)
  UDP-alpha-D-glucose = UDP-alpha-D-galactose [RHEA:22168]

Pathway: galactose metabolism (carbohydrate metabolism) in Allorhodopirellula heiligendammensis.
